Protoheme biosynthesis in Nocardia wallacei

Class: Porphyrin-containing compound metabolism. Proteins placed by automatic annotation (unreviewed entries).

Member: coproporphyrin ferrochelatase (EC 4.99.1.9). Genes: hemH (NWFMUON74_35740, A0A7G1KKT7)
  Fe-coproporphyrin III + 2 H(+) = coproporphyrin III + Fe(2+) [RHEA:49572]
